(R)-pantothenate biosynthesis in Mycolicibacterium fluoranthenivorans

Class: Cofactor biosynthesis. Proteins placed by automatic annotation (unreviewed entries).

Sub-pathway: (R)-pantoate from 3-methyl-2-oxobutanoate
Step 1 of 2: 3-methyl-2-oxobutanoate hydroxymethyltransferase (EC 2.1.2.11). Genes: panB (FHU31_004420, A0A7X5U2Y0)
  (6R)-5,10-methylene-5,6,7,8-tetrahydrofolate + 3-methyl-2-oxobutanoate + H2O = 2-dehydropantoate + (6S)-5,6,7,8-tetrahydrofolate [RHEA:11824]

Sub-pathway: beta-alanine from L-aspartate
Step 1 of 1: aspartate 1-decarboxylase (EC 4.1.1.11). Genes: panD (FHU31_005004, A0A1G4VGE5), panD (FHU31_002059, A0A7X5TYI1)
  L-aspartate + H(+) = beta-alanine + CO2 [RHEA:19497]

Sub-pathway: (R)-pantothenate from (R)-pantoate and beta-alanine
Step 1 of 1: pantoate--beta-alanine ligase (AMP-forming) (EC 6.3.2.1). Genes: panC (FHU31_005005, A0A7X5U434)
  (R)-pantoate + beta-alanine + ATP = (R)-pantothenate + AMP + diphosphate + H(+) [RHEA:10912]
